Organism: Zea mays HP301
Source: MaizeGDB_E2P2_HP301 E2P2 pathway table (computationally predicted pathway/genome database)

Reaction steps:
1. 1,4-dihydroxy-2-naphthoate + an oxidized electron carrier => 2-carboxy-1,4-naphthoquinone + a reduced two electron carrier
   no enzyme is linked to this step in the database
2. 2-carboxy-1,4-naphthoquinone + phytyl diphosphate + H+ => demethylphylloquinone + diphosphate + CO2 (EC 2.5.1.130)
   enzyme: 2-carboxy-1,4-naphthoquinone phytyltransferase, encoded by Zm00027ab007340
3. demethylphylloquinone + NADPH + H+ => demethylphylloquinol + NADP+ (EC 1.6.5.12)
   enzyme: demethylphylloquinone reductase, encoded by Zm00027ab377680
4. S-adenosyl-L-methionine + demethylphylloquinol => phylloquinol + S-adenosyl-L-homocysteine + H+ (EC 2.1.1.329)
   enzyme: demethylphylloquinol methyltransferase, encoded by Zm00027ab432830

Genes (3): Zm00027ab007340, Zm00027ab377680, Zm00027ab432830

The pathway described above is: phylloquinol biosynthesis

Identifier: PWY-5027
Synonyms: vitamin K1 biosynthesis; phylloquinone biosynthesis
Pathway class: Phylloquinol Biosynthesis; Vitamin Biosynthesis
Linked pathways: 1,4-dihydroxy-2-naphthoate -> 1,4-dihydroxy-2-naphthoate biosynthesis II (plants); chorismate -> chorismate biosynthesis I
Evidence in the reference record: computational

Summary (from the reference record of this pathway):
General background: Phylloquinone (vitamin K1, 2-methyl-3-phytyl-1,4-naphthoquinone) acts as the electron transfer cofactor A1 of photosystem I (PS I) in higher plants and cyanobacteria. In microbial organisms a very similar compound menaquinone (menaquinol-8 biosynthesis) plays an essential role in several anaerobic electron transport systems [PMID 8626063]. The chemical structure of menaquinone (vitamin K2) exhibits a partly unsaturated predominantly C-40 side chain whereas phylloquinone consists of a mostly saturated, C-20 phytyl side chain [PMID 15686525]. The biosynthesis of phylloquinone was studied in detail in the cyanobacteria Synechocystis sp. PCC 6803 and the genes encoding enzymes of this pathway were identified by comparison with genes encoding enzymes of the menaquinone biosynthetic pathway in Escherichia coli [PMID 8626063]. With the isolation and functional confirmation of the homolog genes in Synechocystis encoding for phytyl transferase, 1,4-dihydroxy-2-naphthoate synthase [PMID 10722690], 2-phytyl-1,4-naphthoquinone methyltransferase [PMID 11772039], SHCHC synthase and o-succinylbenzoic acid-CoA synthase most of the enzymatic steps of the phylloquinone bisoynthesis have been determined and proven to be highly identical with those in the menaquinone biosynthesis. The biosynthesis of certain components of the multienzyme complex PS I of cyanobacteria and plants such as phylloquinone have been found to follow analogous routes including corresponding enzymatic activities which reflects the function and phylogenetic origin of PS I in photosynthetic species. About the pathway: The enzymatic steps involved in the biosynthesis of phylloquinone in cyanobacteria and plants are almost identical to the biosynthetic route leading to the microbial complement menaquinone. However, it has been demonstrated in cell suspensions of Galium mollugo that the formation of the key intermediate 1,4-dihydroxy-2-naphtoate (DHNA) preferably occurs via 4-(2'-carboxyphenyl)-4-oxobutyryl CoA. The o-succinylbenzoate CoA ligase catalyzes the attachment of the CoA to the C1 of the side chain of o-succinylbenzoate (OSB), creating the "aliphatic" variant of o-succinylbenzoate-CoA instead of forming the "aromatic" isomer where the CoA ester is attached to the aromatic carboxyl group. The following reaction, the prenylation of DHNA is the discernible step between phylloquinone and menaquinone biosynthesis. The DHNA phytyltransferase catalyzes the attachment of a C-20 phytyl side chain leading to demethylphylloquinone [PMID 15686525], whereas the microbial DHNA octaprenyltransferase attaches a C-40 side chain forming demethylmenaquinone-8. It has been found that phylloquinone is not absolutely required for efficient electron transfer in PS I [PMID 10722690]. In Synechocystis sp. PCC 6803 benzoquinones such as plastoquinone-9, usually acting as secondary electron acceptor in PS II [PMID 11470786] [PMID 15681848] can efficiently replace phylloquinone in the A1-site of PS I as a one-electron cofactor. However, as shown in an Arabidopsis mutant the deficiency of phylloquinone causes distortions in the thylakoid structure of chloroplasts, may abolish PS I and affects the functionality of PS II [PMID 15686525].
